Sphingolipid metabolism in Brettanomyces nanus

Class: Lipid metabolism. Proteins placed by automatic annotation (unreviewed entries).

Member: 3-dehydrosphinganine reductase (EC 1.1.1.102). Genes: FOA43_003689 (A0A875S5V3)
  sphinganine + NADP(+) = 3-oxosphinganine + NADPH + H(+) [RHEA:22640]
Member: sphingolipid 8-(E)-desaturase (EC 1.14.19.18). Genes: FOA43_002468 (A0A875S429)
  an N-acylsphing-4-enine + 2 Fe(II)-[cytochrome b5] + O2 + 2 H(+) = a (4E,8E)-4-sphinga-4,8-dienine ceramide + 2 Fe(III)-[cytochrome b5] + 2 H2O [RHEA:46280]
Member: sphingolipid 4-desaturase (EC 1.14.19.17). Genes: FOA43_001747 (A0A875S0D4)
  an N-acylsphinganine + 2 Fe(II)-[cytochrome b5] + O2 + 2 H(+) = an N-acylsphing-4-enine + 2 Fe(III)-[cytochrome b5] + 2 H2O [RHEA:46544]
Other members. Genes: FOA43_002412 (A0A875S4T5)
